UDP-N-acetyl-alpha-D-glucosamine biosynthesis in Undibacterium pigrum

Class: Nucleotide-sugar biosynthesis. Proteins placed by automatic annotation (unreviewed entries).

Sub-pathway: UDP-N-acetyl-alpha-D-glucosamine from N-acetyl-alpha-D-glucosamine 1-phosphate
Step 1 of 1: UDP-N-acetylglucosamine diphosphorylase (EC 2.7.7.23); glucosamine-1-phosphate N-acetyltransferase (EC 2.3.1.157). Genes: glmU (DFR42_102643, A0A318JXG6)
  N-acetyl-alpha-D-glucosamine 1-phosphate + UTP + H(+) = UDP-N-acetyl-alpha-D-glucosamine + diphosphate [RHEA:13509]
  alpha-D-glucosamine 1-phosphate + acetyl-CoA = N-acetyl-alpha-D-glucosamine 1-phosphate + CoA + H(+) [RHEA:13725]
